A KEGG organism pathway
Organism: Streptomyces drozdowiczii (Prokaryotes > Bacteria > Actinomycetota > Streptomyces)
The steps and any description are KEGG's general ones. This genome's genes are matched to them by orthology.

Interactions and regulation (reference wiring, genes placed by orthology):
  Key: -> activation, -| inhibition, => induced expression, =| repressed expression, --- binding, -+- dissociation, ..> indirect effect, -/- lost interaction, ... state change.
  Orthophosphate is linked to NEH16_14440 [senX3] (relation type not given)
  NEH16_14440 [senX3] -> NEH16_14435 [regX3] (phosphorylation)
  NEH16_14435 [regX3] => pstS; NEH16_14440 [senX3]
  Potassium cation -> NEH16_07145 [kdpD]
  NEH16_07145 [kdpD] -> NEH16_07140 [kdpE] (phosphorylation)
  NEH16_07140 [kdpE] => kdpC
  NEH16_10835 [desK]/NEH16_15130 [desK]/NEH16_22600 [desK] -> NEH16_10830 [desR]/NEH16_15135 [desR] (phosphorylation)
  NEH16_14650 [mprB] -> NEH16_14645 [mprA] (phosphorylation)
  NEH16_14645 [mprA] => NEH16_10675 [pepD]/NEH16_15475 [pepD]
  CO is linked to NEH16_15615 [devS] (relation type not given)
  NEH16_15615 [devS] -> NEH16_16215 [devR] (phosphorylation)
  Nitric oxide is linked to NEH16_15615 [devS] (relation type not given)
  mtrB/NEH16_04590 [mtrB]/NEH16_11745 [mtrB] -> mtrA (phosphorylation)
  mtrA => dnaA
  NEH16_08520 [glnD] -> NEH16_08525 [glnB]/NEH16_16610 [glnB]
  NEH16_00885 [vanSAc] -> NEH16_00890 [vanRAc] (phosphorylation)
  NEH16_00890 [vanRAc] => NEH16_27085 [vanX]; NEH16_22870 [vanJ]

Genes:
  NEH16_22715: alkaline phosphatase D family protein [K01113; EC 3.1.3.1]
  NEH16_14440: ATP-binding protein [K07768; EC 2.7.13.3]
  NEH16_14435: response regulator transcription factor [K07776]
  pstS (NEH16_14695): phosphate ABC transporter substrate-binding protein PstS [K02040]
  whiG (NEH16_08425): RNA polymerase sigma factor WhiG [K02405]
  NEH16_07145: DUF4118 domain-containing protein [K07646; EC 2.7.13.3]
  NEH16_07140: response regulator [K07667]
  kdpC (NEH16_07155): potassium-transporting ATPase subunit KdpC [K01548]
  NEH16_24525: COX15/CtaA family protein [K02259; EC 1.17.99.9]
  NEH16_14650: HAMP domain-containing histidine kinase [K07653; EC 2.7.13.3]
  NEH16_14645: response regulator transcription factor [K07669]
  NEH16_10675: trypsin-like peptidase domain-containing protein [K08372; EC 3.4.21.-]
  NEH16_15475: trypsin-like peptidase domain-containing protein [K08372; EC 3.4.21.-]
  NEH16_04590: HAMP domain-containing histidine kinase [K07654; EC 2.7.13.3]
  NEH16_11745: HAMP domain-containing histidine kinase [K07654; EC 2.7.13.3]
  mtrB (NEH16_19630): MtrAB system histidine kinase MtrB [K07654; EC 2.7.13.3]
  mtrA (NEH16_19625): two-component system response regulator MtrA [K07670]
  dnaA (NEH16_15895): chromosomal replication initiator protein DnaA [K02313]
  NEH16_00885: HAMP domain-containing histidine kinase [K18351; EC 2.7.13.3]
  NEH16_00890: response regulator transcription factor [K18352]
  NEH16_27085: M15 family metallopeptidase [K08641; EC 3.4.13.22]
  NEH16_22870: endonuclease/exonuclease/phosphatase family protein [K18353]
  NEH16_04245: CoA ester lyase [K01644; EC 4.1.3.34]
  NEH16_23975: CoA ester lyase [K01644; EC 4.1.3.34]
  NEH16_10040: NADP-dependent malic enzyme [K00027; EC 1.1.1.38]
  NEH16_19855: NAD-dependent malic enzyme [K00027; EC 1.1.1.38]
  NEH16_10835: sensor histidine kinase [K07778; EC 2.7.13.3]
  NEH16_15130: histidine kinase [K07778; EC 2.7.13.3]
  NEH16_22600: sensor histidine kinase [K07778; EC 2.7.13.3]
  NEH16_10830: response regulator transcription factor [K07693]
  NEH16_15135: response regulator transcription factor [K07693]
  NEH16_15615: GAF domain-containing protein [K07682; EC 2.7.13.3]
  NEH16_16215: response regulator transcription factor [K07695]
  NEH16_11355: hypothetical protein [K02651]
  cpaB (NEH16_11390): Flp pilus assembly protein CpaB [K02279]
  NEH16_11370: CpaF family protein [K02283; EC 7.4.2.8]
  NEH16_17160: TadA family conjugal transfer-associated ATPase [K02283; EC 7.4.2.8]
  NEH16_17335: CpaF/VirB11 family protein [K02283; EC 7.4.2.8]
  NEH16_32990: CpaF/VirB11 family protein [K02283; EC 7.4.2.8]
  NEH16_17165: type II secretion system F family protein [K12510]
  NEH16_17340: type II secretion system F family protein [K12510]
  NEH16_32985: type II secretion system F family protein [K12510]
  NEH16_11360: type II secretion system F family protein [K12511]
  NEH16_17170: type II secretion system F family protein [K12511]
  NEH16_17345: hypothetical protein [K12511]
  NEH16_32980: hypothetical protein [K12511]
  NEH16_08520: [protein-PII] uridylyltransferase [K00990; EC 2.7.7.59]
  NEH16_08525: P-II family nitrogen regulator [K04751]
  NEH16_16610: P-II family nitrogen regulator [K04751]
  glnA (NEH16_22895): type I glutamate--ammonia ligase [K01915; EC 6.3.1.2]
  NEH16_23085: glutamine synthetase beta-grasp domain-containing protein [K01915; EC 6.3.1.2]
  glnA (NEH16_23140): type I glutamate--ammonia ligase [K01915; EC 6.3.1.2]
  NEH16_30910: glutamine synthetase family protein [K01915; EC 6.3.1.2]
  NEH16_03525: acetyl-CoA C-acetyltransferase [K00626; EC 2.3.1.9]
  NEH16_05380: acetyl-CoA C-acetyltransferase [K00626; EC 2.3.1.9]
  NEH16_18140: acetyl-CoA C-acetyltransferase [K00626; EC 2.3.1.9]
  NEH16_19255: acetyl-CoA C-acetyltransferase [K00626; EC 2.3.1.9]
  NEH16_09345: cation:dicarboxylase symporter family transporter [K11103]
  NEH16_17080: Crp/Fnr family transcriptional regulator [K10914]
  NEH16_15630: cytochrome ubiquinol oxidase subunit I [K00425; EC 7.1.1.7]
  cydB (NEH16_15625): cytochrome d ubiquinol oxidase subunit II [K00426; EC 7.1.1.7]
  NEH16_09645: protein-tyrosine-phosphatase [K25307; EC 3.1.3.48]
  NEH16_24720: pectinesterase family protein [K01051; EC 3.1.1.11]
  NEH16_01035: cellulase family glycosylhydrolase [K01179; EC 3.2.1.4]
  NEH16_01375: glycoside hydrolase family 9 protein [K01179; EC 3.2.1.4]
  NEH16_02750: cellulase family glycosylhydrolase [K01179; EC 3.2.1.4]
  NEH16_06875: glycoside hydrolase family 6 protein [K01179; EC 3.2.1.4]
  NEH16_14070: glycoside hydrolase family 9 protein [K01179; EC 3.2.1.4]
  NEH16_27765: glycoside hydrolase family 6 protein [K19668; EC 3.2.1.91]

Name of this pathway: Two-component system - Streptomyces drozdowiczii
KEGG pathway sdrz02020
Class: Environmental Information Processing > Signal transduction
